Ubiquinone biosynthesis in Secundilactobacillus malefermentans CBA3618

Genome GCF_008033155.1 (Bacilli); 3 of 9 orthologous groups present.

- UbiD, 3-polyprenyl-4-hydroxybenzoate decarboxylase catalytic subunit (COG0043; EC 4.1.1.98): FGL90_RS01540 (WP_147656592.1, 491 aa)
  a 4-hydroxy-3-(all-trans-polyprenyl)benzoate + H(+) = a 2-(all-trans-polyprenyl)phenol + CO2
- UbiX, 3-polyprenyl-4-hydroxybenzoate decarboxylase partner subunit (COG0163; EC 2.5.1.129): FGL90_RS01535 (WP_147656590.1, 197 aa)
  dimethylallyl phosphate + FMNH2 = prenylated FMNH2 + phosphate
- UbiG, 2-polyprenyl-6-hydroxyphenol methylase (COG2227; EC 2.1.1.222): FGL90_RS00185 (WP_010619955.1, 244 aa)
  a 3-(all-trans-polyprenyl)benzene-1,2-diol + S-adenosyl-L-methionine = a 2-methoxy-6-(all-trans-polyprenyl)phenol + S-adenosyl-L-homocysteine + H(+)
Not found in this genome: UbiC (COG3161), UbiA (COG0382), UbiH (COG0654), AarF (COG0661), COQ7 (COG2941), COQ4 (COG5031)
